Cellular respiration > tricarboxylic acid cycle > succinate dehydrogenase complex > components > membrane-anchor component SDH4
Vaccinium macrocarpon, MapMan bin assignment (PLAZA 5.0)

Identifier: 2.3.6.1.4
Parent bin: Cellular respiration > tricarboxylic acid cycle > succinate dehydrogenase complex > components

Genes assigned to this bin (1):
- vmacro14179
